Organism: Lactuca sativa
Source: MapMan bin assignment (PLAZA 5.0)

BASS family (10):
Lsat_1_v5_gn_2_104621, Lsat_1_v5_gn_5_126301, Lsat_1_v5_gn_5_98501, Lsat_1_v5_gn_6_88660, Lsat_1_v5_gn_6_88680, Lsat_1_v5_gn_6_88700, Lsat_1_v5_gn_6_88720, Lsat_1_v5_gn_8_23960, Lsat_1_v5_gn_9_120381, Lsat_1_v5_gn_9_16381

AEC family (28):
Lsat_1_v5_gn_2_54280, Lsat_1_v5_gn_2_72981, Lsat_1_v5_gn_2_61140, Lsat_1_v5_gn_3_69920, Lsat_1_v5_gn_4_155220, Lsat_1_v5_gn_2_73961, Lsat_1_v5_gn_2_73061, Lsat_1_v5_gn_3_54900, Lsat_1_v5_gn_3_69940, Lsat_1_v5_gn_2_14960, Lsat_1_v5_gn_8_115821, Lsat_1_v5_gn_1_69561, Lsat_1_v5_gn_2_88581, Lsat_1_v5_gn_8_68601, Lsat_1_v5_gn_9_39901, Lsat_1_v5_gn_2_73101, Lsat_1_v5_gn_5_79980, Lsat_1_v5_gn_2_73001, Lsat_1_v5_gn_4_49801, Lsat_1_v5_gn_8_115781, Lsat_1_v5_gn_2_73081, Lsat_1_v5_gn_5_155800, Lsat_1_v5_gn_2_73941, Lsat_1_v5_gn_3_69900, Lsat_1_v5_gn_3_54441,
Lsat_1_v5_gn_4_14360, Lsat_1_v5_gn_8_44041, Lsat_1_v5_gn_2_73021

MapMan bin: Solute transport > carrier-mediated transport > BART superfamily
Identifier: 24.2.5
Parent bin: Solute transport > carrier-mediated transport
Child terms with annotated genes: Solute transport > carrier-mediated transport > BART superfamily > BASS family (10); Solute transport > carrier-mediated transport > BART superfamily > AEC family (28)
